# Peptidoglycan biosynthesis - Oceanimonas pelagia
KEGG pathway ope00550
Organism: Oceanimonas pelagia (Prokaryotes > Bacteria > other Gammaproteobacteria > Oceanimonas)
Genes are placed on KEGG's reference pathway by orthology. The organism may not use every step.
Class: Metabolism > Glycan biosynthesis and metabolism

[Reactions]
* UDP-N-acetyl-alpha-D-glucosamine => UDP-N-acetyl-3-(1-carboxyvinyl)-D-glucosamine. Phosphoenolpyruvate + UDP-N-acetyl-alpha-D-glucosamine <=> UDP-N-acetyl-3-(1-carboxyvinyl)-D-glucosamine + Orthophosphate (R00660, EC 2.5.1.7). Catalysed by UDP-N-acetylglucosamine 1-carboxyvinyltransferase: murA (PU634_13770).
* UDP-N-acetyl-3-(1-carboxyvinyl)-D-glucosamine => UDP-N-acetylmuramate. UDP-N-acetylmuramate + NAD+ <=> UDP-N-acetyl-3-(1-carboxyvinyl)-D-glucosamine + NADH + H+ (R03191, EC 1.3.1.98). Catalysed by UDP-N-acetylmuramate dehydrogenase: murB (PU634_14380).
* UDP-N-acetylmuramate => UDP-N-acetylmuramoyl-L-alanine. ATP + UDP-N-acetylmuramate + L-Alanine <=> ADP + Orthophosphate + UDP-N-acetylmuramoyl-L-alanine (R03193, EC 6.3.2.8). Catalysed by UDP-N-acetylmuramate--alanine ligase: murC (PU634_13630).
* UDP-N-acetylmuramoyl-L-alanine => UDP-N-acetylmuramoyl-L-alanyl-D-glutamate. ATP + UDP-N-acetylmuramoyl-L-alanine + D-Glutamate <=> ADP + Orthophosphate + UDP-N-acetylmuramoyl-L-alanyl-D-glutamate (R02783, EC 6.3.2.9). Catalysed by UDP-N-acetylmuramoylalanine--D-glutamate ligase: murD (PU634_13645).
* UDP-N-acetylmuramoyl-L-alanyl-gamma-D-glutamyl-L-lysine + D-Alanyl-D-alanine => UDPMurNAc(oyl-L-Ala-D-gamma-Glu-L-Lys-D-Ala-D-Ala). ATP + UDP-N-acetylmuramoyl-L-alanyl-gamma-D-glutamyl-L-lysine + D-Alanyl-D-alanine <=> ADP + Orthophosphate + UDPMurNAc(oyl-L-Ala-D-gamma-Glu-L-Lys-D-Ala-D-Ala) (R04573, EC 6.3.2.10). Catalysed by UDP-N-acetylmuramoyl-tripeptide--D-alanyl-D-alanine ligase: murF (PU634_13655).
* UDPMurNAc(oyl-L-Ala-D-gamma-Glu-L-Lys-D-Ala-D-Ala) + di-trans,poly-cis-Undecaprenyl phosphate => MurAc(oyl-L-Ala-D-gamma-Glu-L-Lys-D-Ala-D-Ala)-diphospho-undecaprenol. UDPMurNAc(oyl-L-Ala-D-gamma-Glu-L-Lys-D-Ala-D-Ala) + di-trans,poly-cis-Undecaprenyl phosphate <=> UMP + MurAc(oyl-L-Ala-D-gamma-Glu-L-Lys-D-Ala-D-Ala)-diphospho-undecaprenol (R05629, EC 2.7.8.13). Catalysed by phospho-N-acetylmuramoyl-pentapeptide-transferase: mraY (PU634_13650).
* MurAc(oyl-L-Ala-D-gamma-Glu-L-Lys-D-Ala-D-Ala)-diphospho-undecaprenol => Undecaprenyl-diphospho-N-acetylmuramoyl-(N-acetylglucosamine)-L-alanyl-gamma-D-glutamyl-L-lysyl-D-alanyl-D-alanine. MurAc(oyl-L-Ala-D-gamma-Glu-L-Lys-D-Ala-D-Ala)-diphospho-undecaprenol + UDP-N-acetyl-alpha-D-glucosamine <=> Undecaprenyl-diphospho-N-acetylmuramoyl-(N-acetylglucosamine)-L-alanyl-gamma-D-glutamyl-L-lysyl-D-alanyl-D-alanine + UDP (R05662, EC 2.4.1.227). Catalysed by UDP-N-acetylglucosamine--N-acetylmuramyl-(pentapeptide) pyrophosphoryl-undecaprenol N-acetylglucosamine transferase: murG (PU634_13635).
* UDP-N-acetylmuramoyl-L-alanyl-D-glutamate => UDP-N-acetylmuramoyl-L-alanyl-gamma-D-glutamyl-meso-2,6-diaminopimelate. ATP + UDP-N-acetylmuramoyl-L-alanyl-D-glutamate + meso-2,6-Diaminoheptanedioate <=> ADP + Orthophosphate + UDP-N-acetylmuramoyl-L-alanyl-gamma-D-glutamyl-meso-2,6-diaminopimelate (R02788, EC 6.3.2.13). Catalysed by UDP-N-acetylmuramoyl-L-alanyl-D-glutamate--2,6-diaminopimelate ligase: murE (PU634_13660).
* UDP-N-acetylmuramoyl-L-alanyl-gamma-D-glutamyl-meso-2,6-diaminopimelate + D-Alanyl-D-alanine => UDP-N-acetylmuramoyl-L-alanyl-D-glutamyl-6-carboxy-L-lysyl-D-alanyl-D-alanine. ATP + UDP-N-acetylmuramoyl-L-alanyl-gamma-D-glutamyl-meso-2,6-diaminopimelate + D-Alanyl-D-alanine <=> ADP + Orthophosphate + UDP-N-acetylmuramoyl-L-alanyl-D-glutamyl-6-carboxy-L-lysyl-D-alanyl-D-alanine (R04617, EC 6.3.2.10). Catalysed by UDP-N-acetylmuramoyl-tripeptide--D-alanyl-D-alanine ligase: murF.
* UDP-N-acetylmuramoyl-L-alanyl-D-glutamyl-6-carboxy-L-lysyl-D-alanyl-D-alanine + di-trans,poly-cis-Undecaprenyl phosphate => Undecaprenyl-diphospho-N-acetylmuramoyl-L-alanyl-D-glutamyl-meso-2,6-diaminopimeloyl-D-alanyl-D-alanine. UDP-N-acetylmuramoyl-L-alanyl-D-glutamyl-6-carboxy-L-lysyl-D-alanyl-D-alanine + di-trans,poly-cis-Undecaprenyl phosphate <=> UMP + Undecaprenyl-diphospho-N-acetylmuramoyl-L-alanyl-D-glutamyl-meso-2,6-diaminopimeloyl-D-alanyl-D-alanine (R05630, EC 2.7.8.13). Catalysed by phospho-N-acetylmuramoyl-pentapeptide-transferase: mraY.
* Undecaprenyl-diphospho-N-acetylmuramoyl-L-alanyl-D-glutamyl-meso-2,6-diaminopimeloyl-D-alanyl-D-alanine => Undecaprenyl-diphospho-N-acetylmuramoyl-(N-acetylglucosamine)-L-alanyl-D-glutamyl-meso-2,6-diaminopimeloyl-D-alanyl-D-alanine. Undecaprenyl-diphospho-N-acetylmuramoyl-L-alanyl-D-glutamyl-meso-2,6-diaminopimeloyl-D-alanyl-D-alanine + UDP-N-acetyl-alpha-D-glucosamine <=> Undecaprenyl-diphospho-N-acetylmuramoyl-(N-acetylglucosamine)-L-alanyl-D-glutamyl-meso-2,6-diaminopimeloyl-D-alanyl-D-alanine + UDP (R05032, EC 2.4.1.227). Catalysed by UDP-N-acetylglucosamine--N-acetylmuramyl-(pentapeptide) pyrophosphoryl-undecaprenol N-acetylglucosamine transferase: murG.
* UDP-N-acetyl-3-(1-carboxyvinyl)-D-glucosamine => UDP-N-acetylmuramate. UDP-N-acetylmuramate + NADP+ <=> UDP-N-acetyl-3-(1-carboxyvinyl)-D-glucosamine + NADPH + H+ (R03192, EC 1.3.1.98). Catalysed by UDP-N-acetylmuramate dehydrogenase: murB.
* D-Alanine <=> D-Alanyl-D-alanine. ATP + 2 D-Alanine <=> ADP + Orthophosphate + D-Alanyl-D-alanine (R01150, EC 6.3.2.4). Catalysed by D-alanine-D-alanine ligase: PU634_13625.
* trans,trans-Farnesyl diphosphate => di-trans,poly-cis-Undecaprenyl diphosphate. trans,trans-Farnesyl diphosphate + 8 Isopentenyl diphosphate <=> di-trans,poly-cis-Undecaprenyl diphosphate + 8 Diphosphate (R06447, EC 2.5.1.31). Catalysed by undecaprenyl diphosphate synthase: uppS (PU634_10170).
* di-trans,poly-cis-Undecaprenyl diphosphate => di-trans,poly-cis-Undecaprenyl phosphate. di-trans,poly-cis-Undecaprenyl diphosphate + H2O <=> di-trans,poly-cis-Undecaprenyl phosphate + Orthophosphate (R05627, EC 3.6.1.27). Catalysed by undecaprenyl-diphosphatase: PU634_01235.

[Other genes on the map]
* mtgA (PU634_08150): monofunctional biosynthetic peptidoglycan transglycosylase [K03814; EC 2.4.99.28]
* PU634_01985: PBP1A family penicillin-binding protein [K05366; EC 2.4.99.28, 3.4.16.4]
* mrcB (PU634_14180): penicillin-binding protein 1B [K05365; EC 2.4.99.28, 3.4.16.4]
* mrdA (PU634_11430): penicillin-binding protein 2 [K05515; EC 3.4.16.4]
* PU634_13665: penicillin-binding transpeptidase domain-containing protein [K03587; EC 3.4.16.4]
* PU634_11450: serine hydrolase [K07258; EC 3.4.16.4]
* dacB (PU634_10865): D-alanyl-D-alanine carboxypeptidase/D-alanyl-D-alanine-endopeptidase [K07259; EC 3.4.16.4, 3.4.21.-]
